CDP-diacylglycerol biosynthesis in Larkinella punicea

Class: Phospholipid metabolism. Proteins placed by automatic annotation (unreviewed entries).

Sub-pathway: CDP-diacylglycerol from sn-glycerol 3-phosphate
Step 3 of 3: phosphatidate cytidylyltransferase (EC 2.7.7.41). Genes: DUE52_10535 (A0A368JQ69)
  a 1,2-diacyl-sn-glycero-3-phosphate + CTP + H(+) = a CDP-1,2-diacyl-sn-glycerol + diphosphate [RHEA:16229]
